# Fusobacterium periodonticum KCOM 2555

Carbohydrate-active enzymes of this genome, by CAZy family (locus or protein name [GenBank protein]).
Taxonomy ID: 860
Lineage: cellular organisms; Bacteria; Fusobacteriati; Fusobacteriota; Fusobacteriia; Fusobacteriales; Fusobacteriaceae; Fusobacterium
Glycoside Hydrolases (GH) in 6 proteins; GlycosylTransferases (GT) in 28 proteins; Carbohydrate Esterases (CE) in 3 proteins; Carbohydrate-Binding Modules (CBM) in 3 proteins

GH23 (1): CTM98_02815 [ATV71382.1]
GH73 (1): CTM98_00995 [ATV71367.1]
GH77 (1): CTM98_06875 (MalQ) [ATV70394.1]
GH191 (1): CTM98_04355 [ATV69945.1]
GT1 (1): CTM98_03870 [ATV69862.1]
GT2 (6): CTM98_05975 [ATV70233.1]; CTM98_09185 [ATV70802.1]; CTM98_04525 [ATV69975.1]; CTM98_03880 [ATV71394.1]; CTM98_04585 [ATV69987.1]; CTM98_04550 [ATV69980.1]
GT4 (3): CTM98_10035 [ATV70960.1]; CTM98_04530 [ATV69976.1]; CTM98_10040 [ATV70961.1]
GT4+CE4 (1): CTM98_10070 [ATV70967.1]
GT5 (1): CTM98_06900 [ATV70399.1]
GT9 (5): CTM98_05995 [ATV70237.1]; CTM98_04960 [ATV70054.1]; CTM98_05980 [ATV70234.1]; CTM98_10020 [ATV70957.1]; CTM98_05985 [ATV70235.1]
GT19 (1): CTM98_10305 (LpxB) [ATV71007.1]
GT28 (2): CTM98_03265 (MurG) [ATV69752.1]; CTM98_02910 [ATV69685.1]
GT30 (1): CTM98_02535 [ATV69624.1]
GT35 (1): CTM98_06880 [ATV70395.1]
GT51 (2): CTM98_05805 [ATV70204.1]; CTM98_10205 (PbpC) [ATV71456.1]
GT104 (1): CTM98_06525 [ATV70327.1]
GT119 (2): CTM98_06785 [ATV70378.1]; CTM98_01485 [ATV69460.1]
GT121 (1): CTM98_10045 [ATV70962.1]
CE9 (1): CTM98_07920 (NagA) [ATV70578.1]
CE11 (1): CTM98_10285 (LpxC) [ATV71003.1]
CBM48+GH13 (2): CTM98_06885 [ATV70396.1]; CTM98_04950 [ATV70052.1]
CBM50+CBM50 (1): CTM98_10925 [ATV71125.1]